Protoporphyrin-IX biosynthesis in Eolophus roseicapilla

Class: Porphyrin-containing compound metabolism. Proteins placed by automatic annotation (unreviewed entries).

Sub-pathway: 5-aminolevulinate from glycine
Step 1 of 1: 5-aminolevulinate synthase (EC 2.3.1.37). Genes: Alas1 (EOLROS_R03246, A0A851XC31)
  succinyl-CoA + glycine + H(+) = 5-aminolevulinate + CO2 + CoA [RHEA:12921]

Sub-pathway: coproporphyrinogen-III from 5-aminolevulinate
Step 1 of 4: porphobilinogen synthase (EC 4.2.1.24). Genes: Alad (EOLROS_R01104, A0A851Y918)
  2 5-aminolevulinate = porphobilinogen + 2 H2O + H(+) [RHEA:24064]
Step 2 of 4: hydroxymethylbilane synthase (EC 2.5.1.61). Genes: Hmbs (EOLROS_R01540, A0A851XFL1)
  4 porphobilinogen + H2O = hydroxymethylbilane + 4 NH4(+) [RHEA:13185]
Step 3 of 4: uroporphyrinogen-III synthase (EC 4.2.1.75). Genes: Uros (EOLROS_R11034, A0A851XHN6)
  hydroxymethylbilane = uroporphyrinogen III + H2O [RHEA:18965]
Step 4 of 4: uroporphyrinogen decarboxylase (EC 4.1.1.37). Genes: Urod (EOLROS_R07399, A0A851X7K9)
  uroporphyrinogen III + 4 H(+) = coproporphyrinogen III + 4 CO2 [RHEA:19865]
  uroporphyrinogen I + 4 H(+) = coproporphyrinogen I + 4 CO2 [RHEA:31239]

Sub-pathway: protoporphyrinogen-IX from coproporphyrinogen-III (O2 route)
Step 1 of 1: coproporphyrinogen oxidase (EC 1.3.3.3). Genes: Cpox (EOLROS_R11127, A0A851XSP7)
  coproporphyrinogen III + O2 + 2 H(+) = protoporphyrinogen IX + 2 CO2 + 2 H2O [RHEA:18257]

Sub-pathway: protoporphyrin-IX from protoporphyrinogen-IX
Step 1 of 1: protoporphyrinogen oxidase (EC 1.3.3.4). Genes: Ppox (EOLROS_R14598, A0A851YDZ4)
  protoporphyrinogen IX + 3 O2 = protoporphyrin IX + 3 H2O2 [RHEA:25576]
